Pathway: Pyrimidine metabolism - Vibrio japonicus
KEGG pathway vjp00240
Organism: Vibrio japonicus (Prokaryotes > Bacteria > other Gammaproteobacteria > Vibrio)
Genes are placed on KEGG's reference pathway by orthology. The organism may not use every step.
Class: Metabolism > Nucleotide metabolism

De novo pyrimidine biosynthesis, glutamine (+ PRPP) => UMP (module M00051, complete in this genome):
(1) L-Glutamine => Carbamoyl phosphate. 2 ATP + L-Glutamine + HCO3- + H2O <=> 2 ADP + Orthophosphate + L-Glutamate + Carbamoyl phosphate (R00575, EC 6.3.5.5). Catalysed by carbamoyl-phosphate synthase large subunit: carB (NP165_02890); carbamoyl-phosphate synthase small subunit: carA (NP165_02885).
(2) Carbamoyl phosphate => N-Carbamoyl-L-aspartate. Carbamoyl phosphate + L-Aspartate <=> Orthophosphate + N-Carbamoyl-L-aspartate (R01397, EC 2.1.3.2). Catalysed by aspartate carbamoyltransferase catalytic subunit: pyrB (NP165_01890), pyrB (NP165_12170); aspartate carbamoyltransferase regulatory subunit: pyrI (NP165_01885), pyrI (NP165_12175).
(3) N-Carbamoyl-L-aspartate <=> (S)-Dihydroorotate. (S)-Dihydroorotate + H2O <=> N-Carbamoyl-L-aspartate (R01993, EC 3.5.2.3). Catalysed by dihydroorotase: pyrC (NP165_17555).
(4) (S)-Dihydroorotate <=> Orotate. (S)-Dihydroorotate + Quinone <=> Orotate + Hydroquinone (R01868, EC 1.3.5.2). Catalysed by dihydroorotate dehydrogenase: pyrD (NP165_06655).
(5) Orotate + 5-Phospho-alpha-D-ribose 1-diphosphate <=> Orotidine 5'-phosphate. Orotidine 5'-phosphate + Diphosphate <=> Orotate + 5-Phospho-alpha-D-ribose 1-diphosphate (R01870, EC 2.4.2.10). Catalysed by orotate phosphoribosyltransferase: pyrE (NP165_12550).
(6) Orotidine 5'-phosphate => UMP. Orotidine 5'-phosphate <=> UMP + CO2 (R00965, EC 4.1.1.23). Catalysed by orotidine-5'-phosphate decarboxylase: pyrF (NP165_04415).

Pyrimidine ribonucleotide biosynthesis, UMP => UDP/UTP,CDP/CTP (module M00052, complete in this genome):
(1) UMP <=> UDP. ATP + UMP <=> ADP + UDP (R00158, EC 2.7.4.22). Catalysed by uridylate kinase: pyrH (NP165_03225).
(2) UDP <=> UTP. ATP + UDP <=> ADP + UTP (R00156, EC 2.7.4.6). Catalysed by nucleoside-diphosphate kinase: ndk (NP165_10285).
(3) UTP => CTP. ATP + UTP + Ammonia <=> ADP + Orthophosphate + CTP (R00571, EC 6.3.4.2). Catalysed by CTP synthase: NP165_02430. Alternatively: ATP + UTP + L-Glutamine + H2O <=> ADP + Orthophosphate + CTP + L-Glutamate (R00573, EC 6.3.4.2). Catalysed by CTP synthase: NP165_02430.
(4) CTP <=> CDP. ATP + CDP <=> ADP + CTP (R00570, EC 2.7.4.6). Catalysed by nucleoside-diphosphate kinase: ndk.

Deoxyribonucleotide biosynthesis, ADP/GDP/CDP/UDP => dATP/dGTP/dCTP/dUTP (module M00053, complete in this genome):
(1) ADP => dADP. dADP + Thioredoxin disulfide + H2O <=> Thioredoxin + ADP (R02017, EC 1.17.4.1). Catalysed by ribonucleoside-diphosphate reductase alpha chain: nrdA (NP165_06000); ribonucleoside-diphosphate reductase beta chain: nrdB (NP165_05995).
(2) dADP => dATP. ATP + dADP <=> ADP + dATP (R01137, EC 2.7.4.6). Catalysed by nucleoside-diphosphate kinase: ndk.
(3) New starting compound: GDP => dGDP. dGDP + Thioredoxin disulfide + H2O <=> GDP + Thioredoxin (R02019, EC 1.17.4.1). Catalysed by ribonucleoside-diphosphate reductase alpha chain: nrdA; ribonucleoside-diphosphate reductase beta chain: nrdB.
(4) dGDP => dGTP. ATP + dGDP <=> ADP + dGTP (R01857, EC 2.7.4.6). Catalysed by nucleoside-diphosphate kinase: ndk.
(5) New starting compound: CDP => dCDP. dCDP + Thioredoxin disulfide + H2O <=> Thioredoxin + CDP (R02024, EC 1.17.4.1). Catalysed by ribonucleoside-diphosphate reductase alpha chain: nrdA; ribonucleoside-diphosphate reductase beta chain: nrdB.
(6) dCDP <=> dCTP. ATP + dCDP <=> ADP + dCTP (R02326, EC 2.7.4.6). Catalysed by nucleoside-diphosphate kinase: ndk.
(7) New starting compound: UDP => dUDP. dUDP + Thioredoxin disulfide + H2O <=> Thioredoxin + UDP (R02018, EC 1.17.4.1). Catalysed by ribonucleoside-diphosphate reductase alpha chain: nrdA; ribonucleoside-diphosphate reductase beta chain: nrdB.
(8) dUDP <=> dUTP. ATP + dUDP <=> ADP + dUTP (R02331, EC 2.7.4.6). Catalysed by nucleoside-diphosphate kinase: ndk.

Pyrimidine deoxyribonucleotide biosynthesis, UDP => dTTP (module M00938, partly present):
(1) UDP => dUDP. Reaction R02018 (nrdA, nrdB), as in step 7 of module M00053.
(2) dUDP <=> dUTP. Reaction R02331 (ndk), as in step 8 of module M00053.
(3) dUTP => dUMP. Reaction R02100. No gene is listed for this step.
(4) dUMP => dTMP. dUMP + 5,10-Methylenetetrahydrofolate <=> Dihydrofolate + dTMP (R02101, EC 2.1.1.45). Catalysed by thymidylate synthase: NP165_10565.
(5) dTMP => dTDP. ATP + dTMP <=> ADP + dTDP (R02094, EC 2.7.4.9). Catalysed by dTMP kinase: tmk (NP165_04640).
(6) dTDP <=> dTTP. ATP + dTDP <=> ADP + dTTP (R02093, EC 2.7.4.6). Catalysed by nucleoside-diphosphate kinase: ndk.

Further reactions:
  Uracil => UMP. UMP + Diphosphate <=> Uracil + 5-Phospho-alpha-D-ribose 1-diphosphate (R00966, EC 2.4.2.9). Catalysed by uracil phosphoribosyltransferase: upp (NP165_09400).
  UMP => Uridine. UMP + H2O <=> Uridine + Orthophosphate (R00963, EC 3.1.3.5, 3.1.3.-). Catalysed by 5'-nucleotidase: NP165_13460; 5'/3'-nucleotidase: surE (NP165_11065); pyrimidine 5'-nucleotidase: yjjG (NP165_14335); 5'-nucleotidase / UDP-sugar diphosphatase: ushA (NP165_03895).
  Uridine => UMP. ATP + Uridine <=> ADP + UMP (R00964, EC 2.7.1.48). Catalysed by uridine kinase: udk (NP165_04105).
  Uracil <=> Pseudouridine 5'-phosphate. Uracil + D-Ribose 5-phosphate <=> Pseudouridine 5'-phosphate + H2O (R01055, EC 4.2.1.70). Catalysed by pseudouridylate synthase: NP165_16335.
  UMP => Uracil. UMP + H2O <=> Uracil + D-Ribose 5-phosphate (R12955, EC 3.2.2.10). Catalysed by pyrimidine/purine-5'-nucleotide nucleosidase: ppnN (NP165_09130).
  Uridine => UMP. UTP + Uridine <=> UDP + UMP (R00967). Catalysed by uridine kinase: udk.
  Uridine => UMP. GTP + Uridine <=> GDP + UMP (R00968, EC 2.7.1.48). Catalysed by uridine kinase: udk.
  Uridine => UMP. ITP + Uridine <=> IDP + UMP (R00970). Catalysed by uridine kinase: udk.
  Uridine => Uracil. Uridine + H2O <=> Uracil + D-Ribose (R01080, EC 3.2.2.3, 3.2.2.8). Catalysed by pyrimidine-specific ribonucleoside hydrolase: rihA (NP165_16350).
  Uridine <=> Uracil. Uridine + Orthophosphate <=> Uracil + alpha-D-Ribose 1-phosphate (R01876, EC 2.4.2.2, 2.4.2.3). Catalysed by uridine phosphorylase: udp (NP165_04085); purine/pyrimidine-nucleoside phosphorylase: NP165_15655.
  Uridine => UMP. dGTP + Uridine <=> dGDP + UMP (R01880). Catalysed by uridine kinase: udk.
  Uridine => UMP. dTTP + Uridine <=> dTDP + UMP (R02097). Catalysed by uridine kinase: udk.
  Uridine => UMP. dCTP + Uridine <=> dCDP + UMP (R02327). Catalysed by uridine kinase: udk.
  Uridine => UMP. dUTP + Uridine <=> dUDP + UMP (R02332). Catalysed by uridine kinase: udk.
  dUMP => dUDP. ATP + dUMP <=> ADP + dUDP (R02098, EC 2.7.4.9). Catalysed by dTMP kinase: tmk.
  dUMP => Deoxyuridine. dUMP + H2O <=> Deoxyuridine + Orthophosphate (R02102, EC 3.1.3.5, 3.1.3.89, 3.1.3.-). Catalysed by 5'-nucleotidase: NP165_13460; 5'/3'-nucleotidase: surE; 5'-deoxynucleotidase: yfbR (NP165_04745); pyrimidine 5'-nucleotidase: yjjG; 5'-nucleotidase / UDP-sugar diphosphatase: ushA.
  Deoxyuridine => dUMP. ATP + Deoxyuridine <=> ADP + dUMP (R02099, EC 2.7.1.21). Catalysed by thymidine kinase: NP165_08470.
  Deoxyuridine <=> Uracil. Deoxyuridine + Orthophosphate <=> Uracil + 2-Deoxy-D-ribose 1-phosphate (R02484, EC 2.4.2.3, 2.4.2.4). Catalysed by uridine phosphorylase: udp; thymidine phosphorylase: deoA (NP165_02965).
  dTMP => Thymidine. dTMP + H2O <=> Thymidine + Orthophosphate (R01569, EC 3.1.3.5, 3.1.3.89, 3.1.3.-). Catalysed by 5'-nucleotidase: NP165_13460; 5'/3'-nucleotidase: surE; 5'-deoxynucleotidase: yfbR; pyrimidine 5'-nucleotidase: yjjG; 5'-nucleotidase / UDP-sugar diphosphatase: ushA.
  Thymidine => dTMP. ATP + Thymidine <=> ADP + dTMP (R01567, EC 2.7.1.21). Catalysed by thymidine kinase: NP165_08470.
  dTMP => Thymine. dTMP + H2O <=> Thymine + 2-Deoxy-D-ribose 1-phosphate (R12956, EC 3.2.2.10). Catalysed by pyrimidine/purine-5'-nucleotide nucleosidase: ppnN.
  Thymidine <=> Thymine + 2-Deoxy-D-ribose 1-phosphate. Thymidine + Orthophosphate <=> Thymine + 2-Deoxy-D-ribose 1-phosphate (R01570, EC 2.4.2.2, 2.4.2.4). Catalysed by thymidine phosphorylase: deoA; purine/pyrimidine-nucleoside phosphorylase: NP165_15655.
  dTTP => dTMP. dTTP + H2O <=> dTMP + Diphosphate (R11323, EC 3.6.1.9, 3.6.1.-). Catalysed by nucleoside triphosphate diphosphatase: mazG (NP165_02425); nucleoside triphosphate pyrophosphatase: NP165_01810.
  UTP => UMP. UTP + H2O <=> UMP + Diphosphate (R00662, EC 3.6.1.9, 3.6.1.-). Catalysed by nucleoside triphosphate diphosphatase: mazG; nucleoside triphosphate pyrophosphatase: NP165_01810; UTP pyrophosphatase: NP165_07120.
  UTP => dUTP. UTP + Formate <=> dUTP + CO2 + H2O (R11635, EC 1.1.98.6). Catalysed by ribonucleoside-triphosphate reductase (formate): nrdD (NP165_13720).
  CTP => CMP. CTP + H2O <=> CMP + Diphosphate (R00515, EC 3.6.1.9, 3.6.1.-). Catalysed by nucleoside triphosphate diphosphatase: mazG; nucleoside triphosphate pyrophosphatase: NP165_01810.
  CMP => Cytosine. CMP + H2O <=> Cytosine + D-Ribose 5-phosphate (R00510, EC 3.2.2.10). Catalysed by pyrimidine/purine-5'-nucleotide nucleosidase: ppnN.
  Cytosine <=> Cytidine. Cytidine + Orthophosphate <=> Cytosine + alpha-D-Ribose 1-phosphate (R02296, EC 2.4.2.2). Catalysed by purine/pyrimidine-nucleoside phosphorylase: NP165_15655.
  Cytidine => CMP. ATP + Cytidine <=> ADP + CMP (R00513, EC 2.7.1.48). Catalysed by uridine kinase: udk.
  CMP => Cytidine. CMP + H2O <=> Cytidine + Orthophosphate (R00511, EC 3.1.3.5, 3.1.3.-). Catalysed by 5'-nucleotidase: NP165_13460; 5'/3'-nucleotidase: surE; pyrimidine 5'-nucleotidase: yjjG; 5'-nucleotidase / UDP-sugar diphosphatase: ushA.
  Cytidine => CMP. UTP + Cytidine <=> UDP + CMP (R00516). Catalysed by uridine kinase: udk.
  CMP <=> CDP. ATP + CMP <=> ADP + CDP (R00512, EC 2.7.4.25). Catalysed by CMP/dCMP kinase: cmk (NP165_04390).
  dCTP => dCMP. dCTP + H2O <=> dCMP + Diphosphate (R01668, EC 3.6.1.12). Catalysed by dCTP diphosphatase: NP165_18905.
  dCMP => dUMP. dCMP + H2O <=> dUMP + Ammonia (R01663, EC 3.5.4.12). Catalysed by dCMP deaminase: NP165_17420.
  dCMP => Deoxycytidine. dCMP + H2O <=> Deoxycytidine + Orthophosphate (R01664, EC 3.1.3.5, 3.1.3.89, 3.1.3.-). Catalysed by 5'-nucleotidase: NP165_13460; 5'/3'-nucleotidase: surE; 5'-deoxynucleotidase: yfbR; pyrimidine 5'-nucleotidase: yjjG; 5'-nucleotidase / UDP-sugar diphosphatase: ushA.
  dCMP <=> dCDP. ATP + dCMP <=> ADP + dCDP (R01665, EC 2.7.4.25). Catalysed by CMP/dCMP kinase: cmk.
  2'-Deoxy-5-hydroxymethylcytidine-5'-diphosphate => 2'-Deoxy-5-hydroxymethylcytidine-5'-triphosphate. 2'-Deoxy-5-hydroxymethylcytidine-5'-diphosphate + ATP <=> 2'-Deoxy-5-hydroxymethylcytidine-5'-triphosphate + ADP (R00139, EC 2.7.4.6). Catalysed by nucleoside-diphosphate kinase: ndk.
  Deoxycytidine => Deoxyuridine. Deoxycytidine + H2O <=> Deoxyuridine + Ammonia (R02485, EC 3.5.4.5). Catalysed by cytidine deaminase: cdd (NP165_07225).
  Cytidine => CMP. GTP + Cytidine <=> GDP + CMP (R00517, EC 2.7.1.48). Catalysed by uridine kinase: udk.
  Cytidine => CMP. dATP + Cytidine <=> dADP + CMP (R01548). Catalysed by uridine kinase: udk.
  Cytidine => Uridine. Cytidine + H2O <=> Uridine + Ammonia (R01878, EC 3.5.4.5). Catalysed by cytidine deaminase: cdd.
  Cytidine => CMP. dGTP + Cytidine <=> dGDP + CMP (R02091). Catalysed by uridine kinase: udk.
  Cytidine => Cytosine. Cytidine + H2O <=> Cytosine + D-Ribose (R02137, EC 3.2.2.8). Catalysed by pyrimidine-specific ribonucleoside hydrolase: rihA.
  Cytidine => CMP. dCTP + Cytidine <=> dCDP + CMP (R02371). Catalysed by uridine kinase: udk.
  Cytidine => CMP. dUTP + Cytidine <=> dUDP + CMP (R02372). Catalysed by uridine kinase: udk.
  CTP => dCTP. CTP + Formate <=> dCTP + CO2 + H2O (R11636, EC 1.1.98.6). Catalysed by ribonucleoside-triphosphate reductase (formate): nrdD.
  Pseudouridine => Pseudouridine 5'-phosphate. ATP + Pseudouridine <=> ADP + Pseudouridine 5'-phosphate (R03315, EC 2.7.1.83). Catalysed by pseudouridine kinase: NP165_16330.
  2',3'-Cyclic UMP => 3'-UMP. 2',3'-Cyclic UMP + H2O <=> 3'-UMP (R03538, EC 3.1.4.16). Catalysed by 2',3'-cyclic-nucleotide 2'-phosphodiesterase / 3'-nucleotidase: cpdB (NP165_11845).
  3'-UMP => Uridine. 3'-UMP + H2O <=> Uridine + Orthophosphate (R01877, EC 3.1.3.6). Catalysed by 2',3'-cyclic-nucleotide 2'-phosphodiesterase / 3'-nucleotidase: cpdB; 5'/3'-nucleotidase: surE.
  2',3'-Cyclic CMP => 3'-CMP. 2',3'-Cyclic CMP + H2O <=> 3'-CMP (R03929, EC 3.1.4.16). Catalysed by 2',3'-cyclic-nucleotide 2'-phosphodiesterase / 3'-nucleotidase: cpdB.
  3'-CMP => Cytidine. 3'-CMP + H2O <=> Cytidine + Orthophosphate (R02370, EC 3.1.3.6). Catalysed by 2',3'-cyclic-nucleotide 2'-phosphodiesterase / 3'-nucleotidase: cpdB; 5'/3'-nucleotidase: surE.

Modules complete in this genome:
  De novo pyrimidine biosynthesis, glutamine (+ PRPP) => UMP (M00051)
  Pyrimidine ribonucleotide biosynthesis, UMP => UDP/UTP,CDP/CTP (M00052)
  Deoxyribonucleotide biosynthesis, ADP/GDP/CDP/UDP => dATP/dGTP/dCTP/dUTP (M00053)
